L-tyrosine biosynthesis in Streptomyces solincola

Class: Amino-acid biosynthesis. Proteins placed by automatic annotation (unreviewed entries).

Sub-pathway: (4-hydroxyphenyl)pyruvate from prephenate (NAD(+) route)
Step 1 of 1: prephenate dehydrogenase (EC 1.3.1.12). Genes: C6N75_19535 (A0A2S9PT45)
  prephenate + NAD(+) = 3-(4-hydroxyphenyl)pyruvate + CO2 + NADH [RHEA:13869]
